One subsystem of EMBL GEMs Leucothrix mucor DSM 2157, a genome-scale metabolic model of Leucothrix mucor DSM 2157: 9 reactions and 1 gene.
The model file names no subsystems; reactions are grouped by the subsystem or pathway that their identifiers have in BiGG, VMH, KEGG or MetaCyc, so a group may be only a fragment of its pathway.

reaction | equation | compartment | EC | gene rule | PMID
FASm220 | 3 H+ + (S)-Methylmalonyl-CoA + 2 Nicotinamide adenine dinucleotide phosphate - reduced + Arachidic acid => CO2 + Coenzyme A + H2O + 2 Nicotinamide adenine dinucleotide phosphate + Methyl behenic acid | cytosol | - | WP_022950575.1 | -
FASm240 | 3 H+ + (S)-Methylmalonyl-CoA + 2 Nicotinamide adenine dinucleotide phosphate - reduced + Methyl behenic acid => CO2 + Coenzyme A + H2O + 2 Nicotinamide adenine dinucleotide phosphate + Dimethyl lignoceric acid | cytosol | - | WP_022950575.1 | -
FASm260 | 3 H+ + (S)-Methylmalonyl-CoA + 2 Nicotinamide adenine dinucleotide phosphate - reduced + Dimethyl lignoceric acid => CO2 + Coenzyme A + H2O + 2 Nicotinamide adenine dinucleotide phosphate + Tri-methyl hexacosanoate | cytosol | - | WP_022950575.1 | -
FASm280 | 3 H+ + (S)-Methylmalonyl-CoA + 2 Nicotinamide adenine dinucleotide phosphate - reduced + Tri-methyl hexacosanoate => CO2 + Coenzyme A + H2O + 2 Nicotinamide adenine dinucleotide phosphate + Tetra-methyl octacosanoate | cytosol | - | WP_022950575.1 | -
PDIMAS | 2 H+ + 2 Tetra-methyl octacosanoate + Phthiocerol A => 2 H2O + Phthiocerol dimycocerosate A (Mtb) | cytosol | - | - | -
PREPTHS | 14 H+ + 2 Malonyl-CoA + 2 (S)-Methylmalonyl-CoA + 10 Nicotinamide adenine dinucleotide phosphate - reduced + Eicosanoyl-ACP (n-C20:0) => 2 CO2 + 4 Coenzyme A + 5 H2O + 10 Nicotinamide adenine dinucleotide phosphate + Phthiocerol precursor bound ACP | cytosol | - | - | -
PREPHACPH | H2O + Phthiocerol precursor bound ACP => Acyl carrier protein + H+ + Phthiocerol precursor | cytosol | - | - | -
PHTHDLS | H+ + Phthiocerol precursor => CO2 + Phthiodolone | cytosol | - | - | -
PHTHS | S-Adenosyl-L-methionine + Nicotinamide adenine dinucleotide phosphate - reduced + Phthiodolone => S-Adenosyl-L-homocysteine + Nicotinamide adenine dinucleotide phosphate + Phthiocerol A | cytosol | - | - | -

Subsystem: Membrane Metabolism